# Histidine metabolism - Proteus penneri
KEGG pathway ppee00340
Organism: Proteus penneri (Prokaryotes > Bacteria > Enterobacteria > Proteus)
Genes are placed on KEGG's reference pathway by orthology. The organism may not use every step.
Only part of this genome's gene assignments is listed here.
Class: Metabolism > Amino acid metabolism

## Histidine biosynthesis, PRPP => histidine (module M00026, complete in this genome)
(1) 5-Phospho-alpha-D-ribose 1-diphosphate <=> 1-(5-Phospho-D-ribosyl)-ATP. 1-(5-Phospho-D-ribosyl)-ATP + Diphosphate <=> ATP + 5-Phospho-alpha-D-ribose 1-diphosphate (R01071, EC 2.4.2.17). Catalysed by ATP phosphoribosyltransferase: hisG (I6G31_03710).
(2) 1-(5-Phospho-D-ribosyl)-ATP => Phosphoribosyl-AMP. 1-(5-Phospho-D-ribosyl)-ATP + H2O <=> Phosphoribosyl-AMP + Diphosphate (R04035, EC 3.6.1.31). Catalysed by phosphoribosyl-AMP cyclohydrolase / phosphoribosyl-ATP pyrophosphohydrolase: I6G31_03745.
(3) Phosphoribosyl-AMP => 5-(5-Phospho-D-ribosylaminoformimino)-1-(5-phosphoribosyl)-imidazole-4-carboxamide. Phosphoribosyl-AMP + H2O <=> 5-(5-Phospho-D-ribosylaminoformimino)-1-(5-phosphoribosyl)-imidazole-4-carboxamide (R04037, EC 3.5.4.19). Catalysed by phosphoribosyl-AMP cyclohydrolase / phosphoribosyl-ATP pyrophosphohydrolase: I6G31_03745.
(4) 5-(5-Phospho-D-ribosylaminoformimino)-1-(5-phosphoribosyl)-imidazole-4-carboxamide <=> N-(5'-Phospho-D-1'-ribulosylformimino)-5-amino-1-(5''-phospho-D-ribosyl)-4-imidazolecarboxamide (R04640, EC 5.3.1.16). Catalysed by phosphoribosylformimino-5-aminoimidazole carboxamide ribotide isomerase: hisA (I6G31_03735).
(5) N-(5'-Phospho-D-1'-ribulosylformimino)-5-amino-1-(5''-phospho-D-ribosyl)-4-imidazolecarboxamide => D-erythro-1-(Imidazol-4-yl)glycerol 3-phosphate. N-(5'-Phospho-D-1'-ribulosylformimino)-5-amino-1-(5''-phospho-D-ribosyl)-4-imidazolecarboxamide + L-Glutamine <=> D-erythro-1-(Imidazol-4-yl)glycerol 3-phosphate + 1-(5'-Phosphoribosyl)-5-amino-4-imidazolecarboxamide + L-Glutamate (R04558, EC 4.3.2.10). Catalysed by imidazole glycerol-phosphate synthase subunit HisF: hisF (I6G31_03740); imidazole glycerol-phosphate synthase subunit HisH: hisH (I6G31_03730).
(6) D-erythro-1-(Imidazol-4-yl)glycerol 3-phosphate => 3-(Imidazol-4-yl)-2-oxopropyl phosphate. D-erythro-1-(Imidazol-4-yl)glycerol 3-phosphate <=> 3-(Imidazol-4-yl)-2-oxopropyl phosphate + H2O (R03457, EC 4.2.1.19). Catalysed by imidazoleglycerol-phosphate dehydratase / histidinol-phosphatase: hisB (I6G31_03725).
(7) 3-(Imidazol-4-yl)-2-oxopropyl phosphate <=> L-Histidinol phosphate. L-Histidinol phosphate + 2-Oxoglutarate <=> 3-(Imidazol-4-yl)-2-oxopropyl phosphate + L-Glutamate (R03243, EC 2.6.1.9). Catalysed by histidinol-phosphate aminotransferase: hisC (I6G31_03720), I6G31_17560.
(8) L-Histidinol phosphate => L-Histidinol. L-Histidinol phosphate + H2O <=> L-Histidinol + Orthophosphate (R03013, EC 3.1.3.15). Catalysed by imidazoleglycerol-phosphate dehydratase / histidinol-phosphatase: hisB.
(9) L-Histidinol => L-Histidinal. L-Histidinol + NAD+ <=> L-Histidinal + NADH + H+ (R03012, EC 1.1.1.23). Catalysed by histidinol dehydrogenase: hisD (I6G31_03715).
(10) L-Histidinal => L-Histidine. L-Histidinal + H2O + NAD+ <=> L-Histidine + NADH + H+ (R01163, EC 1.1.1.23). Catalysed by histidinol dehydrogenase: hisD.

## Further reactions
L-Glutamate + L-Cysteine => gamma-L-Glutamyl-L-cysteine. ATP + L-Glutamate + L-Cysteine <=> ADP + Orthophosphate + gamma-L-Glutamyl-L-cysteine (R00894, EC 6.3.2.2). Catalysed by glutamate---cysteine ligase: I6G31_04865.
Imidazole-4-acetaldehyde => Imidazole-4-acetate. Imidazole-4-acetaldehyde + NAD+ + H2O <=> Imidazole-4-acetate + NADH + H+ (R04065, EC 1.2.1.3). Catalysed by aldehyde dehydrogenase (NAD+): I6G31_14215.

## Modules complete in this genome
Histidine biosynthesis, PRPP => histidine (M00026)
